Lus10033151.g targets
Linum usitatissimum, PlantRegMap

Method: promoter motif matches that lie in conserved elements or pass the FunTFBS conservation filter

Targets with a functional binding site (FunTFBS) (23):
Lus10024008.g Lus10031228.g Lus10034578.g Lus10015428.g Lus10021408.g Lus10028746.g Lus10023984.g Lus10011913.g Lus10041919.g Lus10004428.g Lus10041086.g Lus10042246.g Lus10029911.g Lus10017724.g Lus10040799.g Lus10030832.g Lus10016531.g Lus10024092.g Lus10005336.g Lus10030831.g Lus10041619.g Lus10030657.g Lus10030656.g
